EMBL GEMs Lactobacillus mixtipabuli IWT30: Folate biosynthesis
Organism: Lactobacillus mixtipabuli IWT30
3 reactions and 2 genes.
The model file names no subsystems; reactions are grouped by the subsystem or pathway that their identifiers have in BiGG, VMH, KEGG or MetaCyc, so a group may be only a fragment of its pathway.

1. Dihydroneopterin aldolase
   Dihydroneopterin → Glycolaldehyde + 2 Amino 4 hydroxy 6 hydroxymethyl 7 8 dihydropteridine  (cytosol)
   Genes: WP_089109743.1

2. Dihydropteroate synthase
   4-Aminobenzoate + 2 Amino 4 hydroxy 6 hydroxymethyl 7 8 dihydropteridine → Dihydropteroate + H2O  (cytosol)
   Genes: WP_089109738.1

3. PABB, EC 2.6.1.85
   Chorismate + Ammonium → 4-amino-4-deoxychorismate + H2O  (cytosol)

Genes: WP_089109743.1, WP_089109738.1